# Amino acid metabolism > biosynthesis > glutamate family > histidine > phosphoribosyl-formimino-AICAR-phosphate isomerase

Organism: Prasinoderma coloniale
Source: MapMan bin assignment (PLAZA 5.0)

Genes assigned to this bin (1):
- PRCOL_00002294

Identifier: 4.1.1.2.4
Parent bin: Amino acid metabolism > biosynthesis > glutamate family > histidine
